# Fatty acid biosynthesis - Neisseria lactamica
KEGG pathway nla00061
Organism: Neisseria lactamica (Prokaryotes > Bacteria > Betaproteobacteria > Neisseria)
Genes are placed on KEGG's reference pathway by orthology. The organism may not use every step.
Class: Metabolism > Lipid metabolism

## Fatty acid biosynthesis, elongation (module M00083, complete in this genome)
Step 1: Acetyl-[acyl-carrier protein] + Malonyl-[acyl-carrier protein] => Acetoacetyl-[acp]. Acetyl-[acyl-carrier protein] + Malonyl-[acyl-carrier protein] <=> Acetoacetyl-[acp] + CO2 + Acyl-carrier protein (R04355, EC 2.3.1.179, 2.3.1.41). Catalysed by 3-oxoacyl-[acyl-carrier-protein] synthase I: fabF2 (NLA_5690); 3-oxoacyl-[acyl-carrier-protein] synthase II: fabF (NLA_1840), fabF2 (NLA_5780).
Step 2: Acetoacetyl-[acp] <=> (3R)-3-Hydroxybutanoyl-[acyl-carrier protein]. (3R)-3-Hydroxybutanoyl-[acyl-carrier protein] + NADP+ <=> Acetoacetyl-[acp] + NADPH + H+ (R04533, EC 1.1.1.100). Catalysed by 3-oxoacyl-[acyl-carrier protein] reductase: fabG (NLA_18670), fabG-1 (NLA_5790).
Step 3: (3R)-3-Hydroxybutanoyl-[acyl-carrier protein] <=> But-2-enoyl-[acyl-carrier protein]. (3R)-3-Hydroxybutanoyl-[acyl-carrier protein] <=> But-2-enoyl-[acyl-carrier protein] + H2O (R04428, EC 4.2.1.59). Catalysed by 3-hydroxyacyl-[acyl-carrier-protein] dehydratase: fabZ (NLA_1270).
Step 4: But-2-enoyl-[acyl-carrier protein] <=> Butyryl-[acp]. Butyryl-[acp] + NAD+ <=> But-2-enoyl-[acyl-carrier protein] + NADH + H+ (R04429, EC 1.3.1.9). Catalysed by enoyl-[acyl-carrier protein] reductase I: fabI (NLA_3930). Alternatively: Butyryl-[acp] + NADP+ <=> But-2-enoyl-[acyl-carrier protein] + NADPH + H+ (R04430, EC 1.3.1.10). Catalysed by enoyl-[acyl-carrier protein] reductase I: fabI.
Step 5: Butyryl-[acp] + Malonyl-[acyl-carrier protein] => 3-Oxohexanoyl-[acp]. Butyryl-[acp] + Malonyl-[acyl-carrier protein] <=> 3-Oxohexanoyl-[acp] + CO2 + Acyl-carrier protein (R04952, EC 2.3.1.179, 2.3.1.41). Catalysed by 3-oxoacyl-[acyl-carrier-protein] synthase I: fabF2; 3-oxoacyl-[acyl-carrier-protein] synthase II: fabF, fabF2.
Step 6: 3-Oxohexanoyl-[acp] <=> (3R)-3-Hydroxyhexanoyl-[acyl-carrier protein]. (3R)-3-Hydroxyhexanoyl-[acyl-carrier protein] + NADP+ <=> 3-Oxohexanoyl-[acp] + NADPH + H+ (R04953, EC 1.1.1.100). Catalysed by 3-oxoacyl-[acyl-carrier protein] reductase: fabG, fabG-1.
Step 7: (3R)-3-Hydroxyhexanoyl-[acyl-carrier protein] <=> trans-Hex-2-enoyl-[acp]. (3R)-3-Hydroxyhexanoyl-[acyl-carrier protein] <=> trans-Hex-2-enoyl-[acp] + H2O (R04954, EC 4.2.1.59). Catalysed by 3-hydroxyacyl-[acyl-carrier-protein] dehydratase: fabZ.
Step 8: trans-Hex-2-enoyl-[acp] <=> Hexanoyl-[acp]. Hexanoyl-[acp] + NAD+ <=> trans-Hex-2-enoyl-[acp] + NADH + H+ (R04955, EC 1.3.1.9). Catalysed by enoyl-[acyl-carrier protein] reductase I: fabI. Alternatively: Hexanoyl-[acp] + NADP+ <=> trans-Hex-2-enoyl-[acp] + NADPH + H+ (R04956, EC 1.3.1.10). Catalysed by enoyl-[acyl-carrier protein] reductase I: fabI.
Step 9: Hexanoyl-[acp] + Malonyl-[acyl-carrier protein] => 3-Oxooctanoyl-[acp]. Hexanoyl-[acp] + Malonyl-[acyl-carrier protein] <=> 3-Oxooctanoyl-[acp] + CO2 + Acyl-carrier protein (R04957, EC 2.3.1.179, 2.3.1.41). Catalysed by 3-oxoacyl-[acyl-carrier-protein] synthase I: fabF2; 3-oxoacyl-[acyl-carrier-protein] synthase II: fabF, fabF2.
Step 10: 3-Oxooctanoyl-[acp] <=> (3R)-3-Hydroxyoctanoyl-[acyl-carrier protein]. (3R)-3-Hydroxyoctanoyl-[acyl-carrier protein] + NADP+ <=> 3-Oxooctanoyl-[acp] + NADPH + H+ (R04536, EC 1.1.1.100). Catalysed by 3-oxoacyl-[acyl-carrier protein] reductase: fabG, fabG-1.
Step 11: (3R)-3-Hydroxyoctanoyl-[acyl-carrier protein] <=> trans-Oct-2-enoyl-[acp]. (3R)-3-Hydroxyoctanoyl-[acyl-carrier protein] <=> trans-Oct-2-enoyl-[acp] + H2O (R04537, EC 4.2.1.59). Catalysed by 3-hydroxyacyl-[acyl-carrier-protein] dehydratase: fabZ.
Step 12: trans-Oct-2-enoyl-[acp] <=> Octanoyl-[acp]. Octanoyl-[acp] + NAD+ <=> trans-Oct-2-enoyl-[acp] + NADH + H+ (R04958, EC 1.3.1.9). Catalysed by enoyl-[acyl-carrier protein] reductase I: fabI. Alternatively: Octanoyl-[acp] + NADP+ <=> trans-Oct-2-enoyl-[acp] + NADPH + H+ (R04959, EC 1.3.1.10). Catalysed by enoyl-[acyl-carrier protein] reductase I: fabI.
Step 13: Octanoyl-[acp] + Malonyl-[acyl-carrier protein] => 3-Oxodecanoyl-[acp]. Octanoyl-[acp] + Malonyl-[acyl-carrier protein] <=> 3-Oxodecanoyl-[acp] + CO2 + Acyl-carrier protein (R04960, EC 2.3.1.179, 2.3.1.41). Catalysed by 3-oxoacyl-[acyl-carrier-protein] synthase I: fabF2; 3-oxoacyl-[acyl-carrier-protein] synthase II: fabF, fabF2.
Step 14: 3-Oxodecanoyl-[acp] <=> (3R)-3-Hydroxydecanoyl-[acyl-carrier protein]. (3R)-3-Hydroxydecanoyl-[acyl-carrier protein] + NADP+ <=> 3-Oxodecanoyl-[acp] + NADPH (R04534, EC 1.1.1.100). Catalysed by 3-oxoacyl-[acyl-carrier protein] reductase: fabG, fabG-1.
Step 15: (3R)-3-Hydroxydecanoyl-[acyl-carrier protein] <=> trans-Dec-2-enoyl-[acp]. (3R)-3-Hydroxydecanoyl-[acyl-carrier protein] <=> trans-Dec-2-enoyl-[acp] + H2O (R04535, EC 4.2.1.59). Catalysed by 3-hydroxyacyl-[acyl-carrier-protein] dehydratase: fabZ.
Step 16: trans-Dec-2-enoyl-[acp] <=> Decanoyl-[acp]. Decanoyl-[acp] + NAD+ <=> trans-Dec-2-enoyl-[acp] + NADH + H+ (R04961, EC 1.3.1.9). Catalysed by enoyl-[acyl-carrier protein] reductase I: fabI. Alternatively: Decanoyl-[acp] + NADP+ <=> trans-Dec-2-enoyl-[acp] + NADPH + H+ (R04962, EC 1.3.1.10). Catalysed by enoyl-[acyl-carrier protein] reductase I: fabI.
Step 17: Decanoyl-[acp] + Malonyl-[acyl-carrier protein] => 3-Oxododecanoyl-[acp]. Decanoyl-[acp] + Malonyl-[acyl-carrier protein] <=> 3-Oxododecanoyl-[acp] + CO2 + Acyl-carrier protein (R04963, EC 2.3.1.179, 2.3.1.41). Catalysed by 3-oxoacyl-[acyl-carrier-protein] synthase I: fabF2; 3-oxoacyl-[acyl-carrier-protein] synthase II: fabF, fabF2.
Step 18: 3-Oxododecanoyl-[acp] <=> (3R)-3-Hydroxydodecanoyl-[acyl-carrier protein]. (3R)-3-Hydroxydodecanoyl-[acyl-carrier protein] + NADP+ <=> 3-Oxododecanoyl-[acp] + NADPH + H+ (R04964, EC 1.1.1.100). Catalysed by 3-oxoacyl-[acyl-carrier protein] reductase: fabG, fabG-1.
Step 19: (3R)-3-Hydroxydodecanoyl-[acyl-carrier protein] <=> trans-Dodec-2-enoyl-[acp]. (3R)-3-Hydroxydodecanoyl-[acyl-carrier protein] <=> trans-Dodec-2-enoyl-[acp] + H2O (R04965, EC 4.2.1.59). Catalysed by 3-hydroxyacyl-[acyl-carrier-protein] dehydratase: fabZ.
Step 20: trans-Dodec-2-enoyl-[acp] <=> Dodecanoyl-[acyl-carrier protein]. Dodecanoyl-[acyl-carrier protein] + NAD+ <=> trans-Dodec-2-enoyl-[acp] + NADH + H+ (R04724, EC 1.3.1.9). Catalysed by enoyl-[acyl-carrier protein] reductase I: fabI. Alternatively: Dodecanoyl-[acyl-carrier protein] + NADP+ <=> trans-Dodec-2-enoyl-[acp] + NADPH + H+ (R04725, EC 1.3.1.10). Catalysed by enoyl-[acyl-carrier protein] reductase I: fabI.
Step 21: Dodecanoyl-[acyl-carrier protein] + Malonyl-[acyl-carrier protein] => 3-Oxotetradecanoyl-[acp]. Dodecanoyl-[acyl-carrier protein] + Malonyl-[acyl-carrier protein] <=> 3-Oxotetradecanoyl-[acp] + CO2 + Acyl-carrier protein (R04726, EC 2.3.1.179, 2.3.1.41). Catalysed by 3-oxoacyl-[acyl-carrier-protein] synthase I: fabF2; 3-oxoacyl-[acyl-carrier-protein] synthase II: fabF, fabF2.
Step 22: 3-Oxotetradecanoyl-[acp] <=> (3R)-3-Hydroxytetradecanoyl-[acyl-carrier protein]. (3R)-3-Hydroxytetradecanoyl-[acyl-carrier protein] + NADP+ <=> 3-Oxotetradecanoyl-[acp] + NADPH + H+ (R04566, EC 1.1.1.100). Catalysed by 3-oxoacyl-[acyl-carrier protein] reductase: fabG, fabG-1.
Step 23: (3R)-3-Hydroxytetradecanoyl-[acyl-carrier protein] <=> trans-Tetradec-2-enoyl-[acp]. (3R)-3-Hydroxytetradecanoyl-[acyl-carrier protein] <=> trans-Tetradec-2-enoyl-[acp] + H2O (R04568, EC 4.2.1.59). Catalysed by 3-hydroxyacyl-[acyl-carrier-protein] dehydratase: fabZ.
Step 24: trans-Tetradec-2-enoyl-[acp] <=> Tetradecanoyl-[acp]. Tetradecanoyl-[acp] + NAD+ <=> trans-Tetradec-2-enoyl-[acp] + NADH + H+ (R04966, EC 1.3.1.9). Catalysed by enoyl-[acyl-carrier protein] reductase I: fabI. Alternatively: Tetradecanoyl-[acp] + NADP+ <=> trans-Tetradec-2-enoyl-[acp] + NADPH + H+ (R04967, EC 1.3.1.10). Catalysed by enoyl-[acyl-carrier protein] reductase I: fabI.
Step 25: Tetradecanoyl-[acp] + Malonyl-[acyl-carrier protein] => 3-Oxohexadecanoyl-[acp]. Tetradecanoyl-[acp] + Malonyl-[acyl-carrier protein] <=> 3-Oxohexadecanoyl-[acp] + CO2 + Acyl-carrier protein (R04968, EC 2.3.1.179, 2.3.1.41). Catalysed by 3-oxoacyl-[acyl-carrier-protein] synthase I: fabF2; 3-oxoacyl-[acyl-carrier-protein] synthase II: fabF, fabF2.
Step 26: 3-Oxohexadecanoyl-[acp] <=> (3R)-3-Hydroxypalmitoyl-[acyl-carrier protein]. (3R)-3-Hydroxypalmitoyl-[acyl-carrier protein] + NADP+ <=> 3-Oxohexadecanoyl-[acp] + NADPH + H+ (R04543, EC 1.1.1.100). Catalysed by 3-oxoacyl-[acyl-carrier protein] reductase: fabG, fabG-1.
Step 27: (3R)-3-Hydroxypalmitoyl-[acyl-carrier protein] <=> trans-Hexadec-2-enoyl-[acp]. (3R)-3-Hydroxypalmitoyl-[acyl-carrier protein] <=> trans-Hexadec-2-enoyl-[acp] + H2O (R04544, EC 4.2.1.59). Catalysed by 3-hydroxyacyl-[acyl-carrier-protein] dehydratase: fabZ.
Step 28: trans-Hexadec-2-enoyl-[acp] <=> Hexadecanoyl-[acp]. Hexadecanoyl-[acp] + NAD+ <=> trans-Hexadec-2-enoyl-[acp] + NADH + H+ (R04969, EC 1.3.1.9). Catalysed by enoyl-[acyl-carrier protein] reductase I: fabI. Alternatively: Hexadecanoyl-[acp] + NADP+ <=> trans-Hexadec-2-enoyl-[acp] + NADPH + H+ (R04970, EC 1.3.1.10). Catalysed by enoyl-[acyl-carrier protein] reductase I: fabI.

## Fatty acid biosynthesis, initiation (module M00082, complete in this genome)
Step 1: Acetyl-CoA <=> Malonyl-CoA. ATP + Acetyl-CoA + HCO3- <=> ADP + Orthophosphate + Malonyl-CoA (R00742, EC 6.4.1.2). Catalysed by acetyl-CoA carboxylase, biotin carboxylase subunit: accC (NLA_18050); acetyl-CoA carboxylase carboxyl transferase subunit alpha: accA (NLA_9770); acetyl-CoA carboxylase carboxyl transferase subunit beta: accD (NLA_15630); acetyl-CoA carboxylase biotin carboxyl carrier protein: accB (NLA_18040).
Step 2: Malonyl-CoA => Malonyl-[acyl-carrier protein]. Malonyl-CoA + Acyl-carrier protein <=> CoA + Malonyl-[acyl-carrier protein] (R01626, EC 2.3.1.39). Catalysed by [acyl-carrier-protein] S-malonyltransferase: fabD (NLA_18630).
Step 3: From the substrate of step 1: Acetyl-CoA => Acetyl-[acyl-carrier protein]. Reaction R01624. No gene is listed for this step.
Step 4: Acetyl-[acyl-carrier protein] + Malonyl-[acyl-carrier protein] => Acetoacetyl-[acp]. Reaction R04355 (fabF2, fabF), as in step 1 of module M00083.
Alternative to steps 3-4: Acetyl-CoA + Malonyl-[acyl-carrier protein] => Acetoacetyl-[acp]. Acetyl-CoA + Malonyl-[acyl-carrier protein] <=> Acetoacetyl-[acp] + CoA + CO2 (R10707, EC 2.3.1.180). Catalysed by 3-oxoacyl-[acyl-carrier-protein] synthase III: fabH (NLA_18610).

## Further reactions
Hexadecanoic acid => Palmitoyl-CoA. ATP + Hexadecanoic acid + CoA <=> AMP + Palmitoyl-CoA + Diphosphate (R01280, EC 6.2.1.3). Catalysed by long-chain-fatty-acid---CoA ligase: NLA_11100, fadD (NLA_7280).
Acyl-[acyl-carrier protein] + Malonyl-[acyl-carrier protein] => 3-Oxoacyl-[acyl-carrier protein]. Acyl-[acyl-carrier protein] + Malonyl-[acyl-carrier protein] <=> 3-Oxoacyl-[acyl-carrier protein] + CO2 + Acyl-carrier protein (R02768, EC 2.3.1.179, 2.3.1.41). Catalysed by 3-oxoacyl-[acyl-carrier-protein] synthase I: fabF2; 3-oxoacyl-[acyl-carrier-protein] synthase II: fabF, fabF2.
3-Oxoacyl-[acyl-carrier protein] <=> (3R)-3-Hydroxyacyl-[acyl-carrier protein]. (3R)-3-Hydroxyacyl-[acyl-carrier protein] + NADP+ <=> 3-Oxoacyl-[acyl-carrier protein] + NADPH + H+ (R02767, EC 1.1.1.100). Catalysed by 3-oxoacyl-[acyl-carrier protein] reductase: fabG, fabG-1.
(3R)-3-Hydroxyacyl-[acyl-carrier protein] <=> trans-2,3-Dehydroacyl-[acyl-carrier protein]. (3R)-3-Hydroxyacyl-[acyl-carrier protein] <=> trans-2,3-Dehydroacyl-[acyl-carrier protein] + H2O (R10208, EC 4.2.1.59). Catalysed by 3-hydroxyacyl-[acyl-carrier-protein] dehydratase: fabZ.
trans-2,3-Dehydroacyl-[acyl-carrier protein] <=> Acyl-[acyl-carrier protein]. Acyl-[acyl-carrier protein] + NAD+ <=> trans-2,3-Dehydroacyl-[acyl-carrier protein] + NADH + H+ (R01403, EC 1.3.1.9). Catalysed by enoyl-[acyl-carrier protein] reductase I: fabI.
trans-2,3-Dehydroacyl-[acyl-carrier protein] <=> Acyl-[acyl-carrier protein]. Acyl-[acyl-carrier protein] + NADP+ <=> trans-2,3-Dehydroacyl-[acyl-carrier protein] + NADPH + H+ (R01404, EC 1.3.1.10). Catalysed by enoyl-[acyl-carrier protein] reductase I: fabI.
Hexadecanoyl-[acp] + Malonyl-[acyl-carrier protein] => 3-Oxostearoyl-[acp]. Hexadecanoyl-[acp] + Malonyl-[acyl-carrier protein] <=> 3-Oxostearoyl-[acp] + Acyl-carrier protein + CO2 (R07762, EC 2.3.1.179, 2.3.1.41). Catalysed by 3-oxoacyl-[acyl-carrier-protein] synthase I: fabF2; 3-oxoacyl-[acyl-carrier-protein] synthase II: fabF, fabF2.
3-Oxostearoyl-[acp] <=> (3R)-3-Hydroxyoctadecanoyl-[acyl-carrier protein]. 3-Oxostearoyl-[acp] + NADPH + H+ <=> (3R)-3-Hydroxyoctadecanoyl-[acyl-carrier protein] + NADP+ (R07763, EC 1.1.1.100). Catalysed by 3-oxoacyl-[acyl-carrier protein] reductase: fabG, fabG-1.
(3R)-3-Hydroxyoctadecanoyl-[acyl-carrier protein] <=> (2E)-Octadecenoyl-[acp]. (3R)-3-Hydroxyoctadecanoyl-[acyl-carrier protein] <=> (2E)-Octadecenoyl-[acp] + H2O (R07764, EC 2.3.1.-, 4.2.1.-). Catalysed by 3-hydroxyacyl-[acyl-carrier-protein] dehydratase: fabZ.
(2E)-Octadecenoyl-[acp] <=> Octadecanoyl-[acyl-carrier protein]. (2E)-Octadecenoyl-[acp] + NADH + H+ <=> Octadecanoyl-[acyl-carrier protein] + NAD+ (R07765, EC 1.3.1.9). Catalysed by enoyl-[acyl-carrier protein] reductase I: fabI.
Long-chain fatty acid => Long-chain acyl-CoA. ATP + Long-chain fatty acid + CoA <=> AMP + Diphosphate + Long-chain acyl-CoA (R00390, EC 6.2.1.3). Catalysed by long-chain-fatty-acid---CoA ligase: NLA_11100, fadD.

## Other genes on the map
acpP (NLA_1850): acyl carrier protein [K02078]
NLA_5840: putative acyl carrier protein [K02078]
acp-2 (NLA_5850): acyl carrier protein [K02078]

## Modules complete in this genome
beta-Oxidation, acyl-CoA synthesis (M00086)
Fatty acid biosynthesis, initiation (M00082)
Fatty acid biosynthesis, elongation (M00083)
